Pathway: DNA replication - Aquidulcibacter paucihalophilus
KEGG pathway apah03030
Organism: Aquidulcibacter paucihalophilus (Prokaryotes > Bacteria > Alphaproteobacteria > Aquidulcibacter)
Derived from the reference map by orthology, which does not show that the pathway is active here.
Class: Genetic Information Processing > Replication and repair

Genes
dnaQ (KB221_01130): DNA polymerase III subunit epsilon [K02342; EC 2.7.7.7]
dnaE (KB221_08730): DNA polymerase III subunit alpha [K02337; EC 2.7.7.7]
KB221_14710: DNA polymerase III subunit gamma/tau [K02343; EC 2.7.7.7]
KB221_07550: DNA polymerase III subunit delta' [K02341; EC 2.7.7.7]
holA (KB221_01210): DNA polymerase III subunit delta [K02340; EC 2.7.7.7]
KB221_09225: DNA polymerase III subunit chi [K02339; EC 2.7.7.7]
dnaN (KB221_02835): DNA polymerase III subunit beta [K02338; EC 2.7.7.7]
KB221_05790: replicative DNA helicase [K02314; EC 5.6.2.3]
dnaG (KB221_04190): DNA primase [K02316; EC 2.7.7.101]
ssb (KB221_05020): single-stranded DNA-binding protein [K03111]
rnhA (KB221_09330): ribonuclease HI [K03469; EC 3.1.26.4]
KB221_05400: ribonuclease HII [K03470; EC 3.1.26.4]
polA (KB221_00435): DNA polymerase I [K02335; EC 2.7.7.7]
ligA (KB221_06290): NAD-dependent DNA ligase LigA [K01972; EC 6.5.1.2]
